Chorismate biosynthesis in Endocarpon pusillum

Class: Metabolic intermediate biosynthesis. Proteins placed by automatic annotation (unreviewed entries).

Sub-pathway: chorismate from D-erythrose 4-phosphate and phosphoenolpyruvate
Step 1 of 7: 3-deoxy-7-phosphoheptulonate synthase (EC 2.5.1.54). Genes: ARO8 (GJ744_000572, A0A8H7ADA3)
  D-erythrose 4-phosphate + phosphoenolpyruvate + H2O = 7-phospho-2-dehydro-3-deoxy-D-arabino-heptonate + phosphate [RHEA:14717]
Step 6 of 7: 3-phosphoshikimate 1-carboxyvinyltransferase (EC 2.5.1.19); 3-dehydroquinate synthase (EC 4.2.3.4); 3-dehydroquinate dehydratase (EC 4.2.1.10); shikimate dehydrogenase (NADP(+)) (EC 1.1.1.25); shikimate kinase (EC 2.7.1.71). Genes: GJ744_007262 (A0A8H7AIY6)
  3-phosphoshikimate + phosphoenolpyruvate = 5-O-(1-carboxyvinyl)-3-phosphoshikimate + phosphate [RHEA:21256]
  7-phospho-2-dehydro-3-deoxy-D-arabino-heptonate = 3-dehydroquinate + phosphate [RHEA:21968]
  3-dehydroquinate = 3-dehydroshikimate + H2O [RHEA:21096]
  shikimate + NADP(+) = 3-dehydroshikimate + NADPH + H(+) [RHEA:17737]
  shikimate + ATP = 3-phosphoshikimate + ADP + H(+) [RHEA:13121]
Step 7 of 7: chorismate synthase (EC 4.2.3.5). Genes: ARO2 (GJ744_001359, A0A8H7E6P0)
  5-O-(1-carboxyvinyl)-3-phosphoshikimate = chorismate + phosphate [RHEA:21020]
